Clusters of the STRING functional association network
Organism: Aeromonas hydrophila subsp. hydrophila ATCC 7966
Each line gives the genes, then the name.

AHA_RS00860, AHA_RS00865, CmtB, ptsI-1, AHA_RS07135, AHA_RS07140, AHA_RS07150, AHA_RS07205, fruA, pfkB, fruB, ptsH, ptsI-2, npr, rapZ, ptsN, yfiA-2 -> Phosphotransferase system (PTS)
ptsI-1, AHA_RS07135, AHA_RS07140, AHA_RS07150, AHA_RS07205, fruA, pfkB, fruB, ptsH, ptsI-2, npr -> Phosphotransferase system, fructose-specific IIB subunit, and HPr-like superfamily
AHA_RS07135, AHA_RS07140, AHA_RS07150, fruA, pfkB -> Phosphotransferase system, fructose-specific IIB subunit, and Phosphofructokinase activity
AHA_RS00570, AHA_RS00875, ebgR, AHA_RS01435, malI-2, fruR, AHA_RS15055 -> LacI-type HTH domain
AHA_RS04060, nagA-1, agaF, agaE, agaW, agaV, AHA_RS04090, kbaZ, AHA_RS11820, AHA_RS11825, AHA_RS11830, AHA_RS11835, AHA_RS11840 -> Galactose metabolism, and GlmS/AgaS, SIS domain 1
nagA-1, agaF, agaE, agaW, agaV -> Galactose metabolism
rpoZ, rho, greB, rpoA, rpoH, rpoD, rfaH, suhB, greA, nusB, dksA, rpoC, rpoB, nusG, AHA_RS20915 -> Transcription, DNA-templated, and DksA, N-terminal domain superfamily
rpoZ, greB, rpoA, rpoH, rpoD, greA, dksA, rpoC, rpoB, AHA_RS20915 -> RNA polymerase, and Sigma-70, region 4
AHA_RS11820, AHA_RS11825, AHA_RS11830, AHA_RS11835, AHA_RS11840 -> Mixed, incl. mannose-6-phosphate isomerase activity, and PTS system mannose/fructose/sorbose family IID component
AHA_RS00575, AHA_RS00580, AHA_RS02045, murP, murQ, AHA_RS03930, ppgK, ptsG, cysZ, AHA_RS06335, glk, malX, manA, nagC, nagA-2, nagB, nagE, AHA_RS10600, gph-1, AHA_RS13580, AHA_RS15060, AHA_RS15065, AHA_RS15070, crr, anmK, AHA_RS16055, AHA_RS16945, AHA_RS18285, treC, treP, malZ -> Starch and sucrose metabolism, and Amino sugar and nucleotide sugar metabolism
AHA_RS00575, AHA_RS00580, ppgK, ptsG, AHA_RS06335, glk, malX, nagC, nagA-2, nagB, nagE, AHA_RS10600, AHA_RS13580, AHA_RS15060, AHA_RS15065, crr, AHA_RS16055, AHA_RS16945, AHA_RS18285, treC, treP -> Mixed, incl. Glucose permease domain IIB, and Carbohydrate phosphorylation
AHA_RS00575, AHA_RS00580, ppgK, ptsG, glk, malX, AHA_RS10600, AHA_RS13580, AHA_RS15060, AHA_RS15065, crr, AHA_RS16055, AHA_RS18285, treC, treP -> Mixed, incl. Phosphotransferase system, EIIB, and Oligo-1,6-glucosidase, domain 2
AHA_RS00575, AHA_RS00580, malX, crr, treC, treP -> Phosphotransferase system, EIIB, and Maltogenic Amylase, C-terminal
ppgK, ptsG, glk, AHA_RS10600, AHA_RS13580, AHA_RS18285 -> Mixed, incl. Aldose 1-epimerase, and Carbohydrate phosphorylation
rpoZ, rpoA, rpoD, rpoC, rpoB -> RNA polymerase
AHA_RS06335, nagC, nagA-2, nagB, nagE, AHA_RS16945 -> N-acetylglucosamine metabolic process, and ROK family
AHA_RS02045, murP, murQ, cysZ, gph-1, anmK -> Mixed, incl. 1,6-anhydro-N-acetyl-beta-muramic acid catabolic process, and RpiR-like, SIS domain
AHA_RS02735, AHA_RS02745, mtlR, mtlD, AHA_RS02760, hxpB, AHA_RS16365 -> Mixed, incl. Haloacid dehalogenase-like hydrolase, and Fumarate hydratase activity
gntU, aroK-1, edd, eda, pgl -> Pentose phosphate pathway
ebgA, AHA_RS01025, AHA_RS02490, pulA, AHA_RS03370, AHA_RS04220, galE-1, lamB, AHA_RS05890, AHA_RS06130, AHA_RS06560, pgm, malE, malF, MalG, AHA_RS08405, AHA_RS09575, AHA_RS09580, sbcB, araA, AraD, araB, glgX-1, AHA_RS12280, glgC-1, glgC-2, galU, glgX-2, glgB, malQ, glgC-3, glgA, AHA_RS19965, AHA_RS19970, lacZ, galR, galE-2, galT, galK, galM -> Mixed, incl. Starch and sucrose metabolism, and Galactose metabolism
AHA_RS02490, pulA, AHA_RS03370, AHA_RS04220, lamB, AHA_RS05890, AHA_RS06130, AHA_RS06560, pgm, malE, malF, MalG, AHA_RS08405, glgX-1, AHA_RS12280, glgC-1, glgC-2, galU, glgX-2, glgB, malQ, glgC-3, glgA, AHA_RS19965, AHA_RS19970 -> Starch and sucrose metabolism, and Solute-binding family 1, conserved site
AHA_RS02490, pulA, AHA_RS03370, AHA_RS04220, AHA_RS06130, AHA_RS06560, pgm, glgX-1, AHA_RS12280, glgC-1, glgC-2, galU, glgX-2, glgB, malQ, glgC-3, glgA -> Glycogen metabolic process, and Starch and sucrose metabolism
AHA_RS06130, glgX-1, glgX-2, glgB, malQ -> Glycoside hydrolase, family 13, N-terminal, and Calcium
pgm, AHA_RS12280, glgC-1, glgC-2, galU -> Glucose-1-phosphate adenylyltransferase, and 1,4-alpha-oligoglucan phosphorylase activity
lamB, AHA_RS05890, malE, malF, MalG, AHA_RS08405 -> Mixed, incl. Maltose transmembrane transporter activity, and Solute-binding family 1, conserved site
ebgA, AHA_RS01025, galE-1, AHA_RS09575, AHA_RS09580, sbcB, araA, AraD, araB, lacZ, galR, galE-2, galT, galK, galM -> Mixed, incl. Galactose metabolic process, and Galactosidase activity
ebgA, AHA_RS01025, galE-1, AHA_RS09575, lacZ, galR, galE-2, galT, galK, galM -> Galactose metabolic process, and Galactosidase activity
galE-1, galE-2, galT, galK, galM -> Galactose metabolic process
AHA_RS09580, sbcB, araA, AraD, araB -> Arabinose catabolism, and Oligoribonuclease
AHA_RS01230, AHA_RS09605, araG, araH, rbsD, rbsA, rbsC, rbsB, AHA_RS11695, AHA_RS14920, psuG, AHA_RS17235, mglC, mglA, mglB -> Mixed, incl. ABC transporter, permease, and Periplasmic binding protein
rbsD, rbsA, rbsC, rbsB, mglC, mglA, mglB -> Mixed, incl. Periplasmic binding protein, and ABC transporter, permease
rho, rfaH, suhB, nusB, nusG -> Transcription antitermination
AHA_RS00175, AHA_RS00750, AHA_RS00755, plsB, AHA_RS01455, gpsA, AHA_RS02535, AHA_RS04100, AHA_RS05290, AHA_RS05295, AHA_RS05300, denD, otnI, otnC, otnK, ltnD, AHA_RS05330, aqpZ, glpK, glpF, glpR, glpD, glpQ, AHA_RS08760, AHA_RS11065, AHA_RS11070, plsX, AHA_RS12200, glpA, glpB, glpC, AHA_RS12915, AHA_RS12920, AHA_RS12925, AHA_RS12930, AHA_RS12935, AHA_RS12945, AHA_RS13375, ydiJ, AHA_RS13385, ppiB, AHA_RS13945, AHA_RS16225, plsC, mgsA, AHA_RS19385, plsY, dhaR, gldA, dhaM, dhaL, dhaK, yqhD, AHA_RS20745 -> Mixed, incl. Glycerophospholipid metabolism, and Glycerolipid metabolism
AHA_RS00175, plsB, AHA_RS01455, gpsA, AHA_RS02535, aqpZ, glpK, glpF, glpD, glpQ, AHA_RS08760, AHA_RS11065, AHA_RS11070, plsX, AHA_RS12200, glpA, glpB, glpC, AHA_RS12915, AHA_RS12920, AHA_RS12925, AHA_RS12930, AHA_RS12935, AHA_RS12945, AHA_RS13375, ydiJ, AHA_RS13385, ppiB, AHA_RS13945, AHA_RS16225, plsC, mgsA, plsY, dhaR, gldA, dhaM, dhaL, dhaK, yqhD, AHA_RS20745 -> Mixed, incl. Glycerolipid metabolism, and Glycerophospholipid metabolism
AHA_RS00175, plsB, gpsA, AHA_RS02535, glpK, glpF, glpD, glpQ, plsX, AHA_RS12200, glpA, glpB, glpC, AHA_RS12915, AHA_RS12920, AHA_RS12925, AHA_RS12930, AHA_RS12935, AHA_RS12945, AHA_RS13375, ydiJ, AHA_RS13385, AHA_RS16225, plsC, mgsA, plsY, dhaR, gldA, dhaM, dhaL, dhaK, yqhD -> Mixed, incl. Glycerolipid metabolism, and Glycerophospholipid metabolism
AHA_RS00175, plsB, gpsA, AHA_RS02535, glpK, glpF, glpD, glpQ, plsX, AHA_RS12200, glpA, glpB, glpC, AHA_RS16225, plsC, mgsA, plsY, dhaR, gldA, dhaM, dhaL, dhaK, yqhD -> Glycerolipid metabolism, and Glycerophospholipid metabolism
AHA_RS00175, plsB, gpsA, glpK, glpF, glpD, glpQ, plsX, glpA, glpB, glpC, AHA_RS16225, plsC, plsY -> Glycerophospholipid metabolism, and Major intrinsic protein
plsB, gpsA, plsX, glpA, glpB, glpC, plsC, plsY -> Phospholipid biosynthesis, and glycerol-3-phosphate dehydrogenase (quinone) activity
AHA_RS12200, gldA, dhaM, dhaL, dhaK -> Glycerol metabolic process
AHA_RS12915, AHA_RS12920, AHA_RS12925, AHA_RS12930, AHA_RS12935 -> LUD domain, and Cysteine-rich domain
